One subsystem of Path2Models BMID000000141823, a genome-scale metabolic model of Uncinocarpus reesii (strain UAMH 1704): 21 reactions and 27 genes.
The model assigns no subsystems; reactions are grouped by the KEGG pathway of their KEGG reaction, so a group may be only a fragment of its pathway. Arrows are two-way because the pipeline did not curate directions.

1. Dolichyl-diphosphate phosphohydrolase, EC 3.6.1.43
   H2O + Dolichyl diphosphate ⇌ 2 H(+) + Dolichyl phosphate + phosphate  (intracellular)
   Genes: UREG_03544

2. GDPmannose:dolichyl-phosphate O-beta-D-mannosyltransferase, EC 2.4.1.83
   H(+) + GDP-alpha-D-mannose + Dolichyl phosphate ⇌ Dolichyl phosphate D-mannose + GDP(2-)  (intracellular)
   Genes: UREG_02616 or UREG_07371

3. MNXR36298_i, EC 2.4.1.260
   Dolichyl phosphate + MNXM9273 ⇌ Dolichyl phosphate D-mannose + MNXM9265  (intracellular)
   Genes: UREG_00622

4. R06259_c, EC 2.4.1.259
   Dolichyl phosphate + MNXM9265 ⇌ Dolichyl phosphate D-mannose + MNXM9262  (intracellular)
   Genes: UREG_07209

5. R06258_c, EC 2.4.1.258
   Dolichyl phosphate + MNXM9262 ⇌ Dolichyl phosphate D-mannose + (alpha-D-Mannosyl)4-beta-D-mannosyl-diacetylchitobiosyldiphosphodolichol  (intracellular)
   Genes: UREG_05252

6. R06261_c, EC 2.4.1.261
   Dolichyl phosphate D-mannose + MNXM9273 ⇌ (alpha-D-Mannosyl)8-beta-D-mannosyl-diacetylchitobiosyldiphosphodolichol + Dolichyl phosphate  (intracellular)
   Genes: UREG_07209

7. R06262_c, EC 2.4.1.267
   Dolichyl phosphate + MNXM9336 ⇌ (alpha-D-Mannosyl)8-beta-D-mannosyl-diacetylchitobiosyldiphosphodolichol + Dolichyl beta-D-glucosyl phosphate  (intracellular)
   Genes: UREG_01418

8. UDPglucose:dolichyl-phosphate beta-D-glucosyltransferase, EC 2.4.1.117
   UDP + Dolichyl beta-D-glucosyl phosphate ⇌ UDP-D-glucose(2-) + Dolichyl phosphate  (intracellular)
   Genes: UREG_04390

9. R06263_c, EC 2.4.1.265
   Dolichyl phosphate + MNXM9258 ⇌ Dolichyl beta-D-glucosyl phosphate + MNXM9336  (intracellular)
   Genes: UREG_04868

10. Dolichyl-beta-D-glucosyl-phosphate dolichylphosphohydrolase, EC 3.1.4.48
   H2O + Dolichyl beta-D-glucosyl phosphate ⇌ H(+) + D-glucopyranose + Dolichyl phosphate  (intracellular)
   Genes: UREG_04390

11. MNXR16404_i, EC 3.2.1.84
   H2O + MNXM9298 ⇌ D-glucopyranose + MNXM9295  (intracellular)
   Genes: UREG_03877

12. MNXR16405_i, EC 3.2.1.84
   H2O + MNXM9295 ⇌ D-glucopyranose + MNXM6479  (intracellular)
   Genes: UREG_03877

13. R05982_c, EC 3.2.1.113
   4 H2O + MNXM6479 ⇌ 4 D-mannopyranose + MNXM9328  (intracellular)
   Genes: UREG_04850 or UREG_04973 or UREG_05468 or UREG_07143 or UREG_07868

14. MNXR16403_i, EC 3.2.1.106
   H2O + MNXM9288 ⇌ D-glucopyranose + MNXM9298  (intracellular)
   Genes: UREG_03540

15. glycosyl transferase family 1 protein, EC 2.4.1.131
   GDP-alpha-D-mannose + MNXM9326 ⇌ GDP(2-) + (alpha-D-Mannosyl)4-beta-D-mannosyl-diacetylchitobiosyldiphosphodolichol  (intracellular)
   Genes: UREG_01941

16. GDPmannose:glycolipid 1,3-alpha-D-mannosyltransferase, EC 2.4.1.132
   GDP(2-) + alpha-D-Mannosyl-beta-D-mannosyl-diacetylchitobiosyldiphosphodolichol ⇌ beta-D-Mannosyldiacetylchitobiosyldiphosphodolichol + GDP-alpha-D-mannose  (intracellular)
   Genes: UREG_04663

17. GDPmannose:chitobiosyldiphosphodolichol beta-D-mannosyltransferase, EC 2.4.1.142
   GDP(2-) + beta-D-Mannosyldiacetylchitobiosyldiphosphodolichol ⇌ N,N'-Diacetylchitobiosyldiphosphodolichol + GDP-alpha-D-mannose  (intracellular)
   Genes: UREG_02969

18. UDP-N-acetyl-D-glucosamine:N-acetyl-D-glucosaminyl diphosphodolichol N-acetyl-D-glucosaminyltransferase, EC 2.4.1.141
   H(+) + UDP + N,N'-Diacetylchitobiosyldiphosphodolichol ⇌ UDP-N-acetyl-alpha-D-glucosamine(2-) + N-Acetyl-D-glucosaminyldiphosphodolichol  (intracellular)
   Genes: UREG_01931 or UREG_00575

19. GDP-mannose:glycolipid 1,2-alpha-D-mannosyltransferase, EC 2.4.1.131
   GDP-alpha-D-mannose + MNXM9296 ⇌ GDP(2-) + MNXM9326  (intracellular)
   Genes: UREG_01941

20. GDP-D-mannose:D-Man-alpha-(1->3)-D-Man-beta-(1->4)-D-GlcNAc-beta-(1->4)-D-GlcNAc-diphosphodolichol alpha-6-mannosyltransferase, EC 2.4.1.257
   GDP(2-) + MNXM9296 ⇌ alpha-D-Mannosyl-beta-D-mannosyl-diacetylchitobiosyldiphosphodolichol + GDP-alpha-D-mannose  (intracellular)
   Genes: UREG_04663

21. R05976_c, EC 2.4.99.18
   Dolichyl diphosphate + MNXM9288 ⇌ Protein asparagine + MNXM9308  (intracellular)
   Genes: UREG_01512 or UREG_00963 or UREG_01822 or UREG_02474 or UREG_03741 or UREG_05679

Genes: UREG_01931, UREG_00575, UREG_02616, UREG_07371, UREG_01418, UREG_00622, UREG_07209, UREG_05252, UREG_03544, UREG_04850, UREG_04973, UREG_05468, UREG_07143, UREG_07868, UREG_03877, UREG_03540, UREG_01941, UREG_01512, UREG_00963, UREG_01822, UREG_02474, UREG_03741, UREG_05679, UREG_04390, UREG_04663, UREG_02969, UREG_04868

Subsystem: N-Glycan biosynthesis